AMP biosynthesis via salvage pathway in Fusarium mundagurra

Class: Purine metabolism. Proteins placed by automatic annotation (unreviewed entries).

Sub-pathway: AMP from adenine
Step 1 of 1: adenine phosphoribosyltransferase (EC 2.4.2.7). Genes: FMUND_4111 (A0A8H5YXX6)
  AMP + diphosphate = 5-phospho-alpha-D-ribose 1-diphosphate + adenine [RHEA:16609]

Sub-pathway: AMP from adenosine
Step 1 of 1: adenosine kinase (EC 2.7.1.20). Genes: FMUND_10248 (A0A8H5YBC8)
  adenosine + ATP = AMP + ADP + H(+) [RHEA:20824]
